Organism: Brassica oleracea
Source: MapMan bin assignment (PLAZA 5.0)

6-dehydrogenase (7):
BolC6t37064H, BolC4t26148H, BolC3t13314H, BolC9t59006H, BolC5t31181H, BolC2t06705H, BolC7t44346H

Myo-inositol oxidation pathway (9):
BolC2t07623H, BolC3t16218H, BolC5t29990H, BolC7t45966H, BolC9t59108H, BolC8t51435H, BolC9t59344H, BolC9t54397H, BolC7t40612H

MapMan bin: Carbohydrate metabolism > nucleotide sugar biosynthesis > UDP-D-glucuronic acid biosynthesis
Identifier: 3.13.3
Parent bin: Carbohydrate metabolism > nucleotide sugar biosynthesis
Child terms with annotated genes: Carbohydrate metabolism > nucleotide sugar biosynthesis > UDP-D-glucuronic acid biosynthesis > UDP-D-glucose 6-dehydrogenase (7); Carbohydrate metabolism > nucleotide sugar biosynthesis > UDP-D-glucuronic acid biosynthesis > myo-inositol oxidation pathway (MIOP) (9)
